MapMan bin: Multi-process regulation > Rop-GTPase regulatory system > ROP GTPase effector activities > GTPase effector (RIC)
Species: Solanum tuberosum
Database: MapMan bin assignment (PLAZA 5.0)
Identifier: 27.4.5.2
Parent bin: Multi-process regulation > Rop-GTPase regulatory system > ROP GTPase effector activities

Genes assigned to this bin (9):
- LOC102583753 (CRIB domain-containing protein RIC6)
- LOC102586485 (CRIB domain-containing protein RIC10-like)
- LOC102597755 (CRIB domain-containing protein RIC4-like)
- LOC102599136 (CRIB domain-containing protein RIC4-like)
- LOC107059848 (CRIB domain-containing protein RIC11-like)
- PGSC0003DMG400010301
- PGSC0003DMG400011255
- PGSC0003DMG401014716
- PGSC0003DMG402004586
